Serotonin biosynthesis in Pitta sordida

Class: Aromatic compound metabolism. Proteins placed by automatic annotation (unreviewed entries).

Sub-pathway: serotonin from L-tryptophan
Step 1 of 2: tryptophan 5-monooxygenase (EC 1.14.16.4). Genes: Tph1 (PITSOR_R10723, A0A851FHI7), Tph2 (PITSOR_R10956, A0A851FMF5)
  (6R)-L-erythro-5,6,7,8-tetrahydrobiopterin + L-tryptophan + O2 = 5-hydroxy-L-tryptophan + (4aS,6R)-4a-hydroxy-L-erythro-5,6,7,8-tetrahydrobiopterin [RHEA:16709]
